Proline degradation in Turicibacter H121

Genome GCF_001543345.1 (Erysipelotrichia); 1 of 2 orthologous groups present.

- AdhE, Succinate-semialdehyde dehydrogenase (COG1012; EC 1.2.1.16): AT726_RS01070 (WP_068758839.1, 457 aa), AT726_RS03725 (WP_068759076.1, 479 aa), AT726_RS05110 (WP_055305063.1, 886 aa), AT726_RS09915 (WP_068759506.1, 865 aa)
  (1) succinate semialdehyde + NADP(+) + H2O = succinate + NADPH + 2 H(+). (2) succinate semialdehyde + NAD(+) + H2O = succinate + NADH + 2 H(+)
Not found in this genome: PutA (COG0506)
